L-histidine degradation into L-glutamate in Maribacter hydrothermalis

Class: Amino-acid degradation. Proteins placed by automatic annotation (unreviewed entries).

Sub-pathway: N-formimidoyl-L-glutamate from L-histidine
Step 1 of 3: histidine ammonia-lyase (EC 4.3.1.3). Genes: A9200_02160 (A0A1B7ZFJ4)
  L-histidine = trans-urocanate + NH4(+) [RHEA:21232]
Step 2 of 3: urocanate hydratase (EC 4.2.1.49). Genes: A9200_02150 (A0A1B7ZF81)
  4-imidazolone-5-propanoate = trans-urocanate + H2O [RHEA:13101]

Sub-pathway: L-glutamate from N-formimidoyl-L-glutamate (hydrolase route)
Step 1 of 1: formimidoylglutamase (EC 3.5.3.8). Genes: hutG (A9200_02145, A0A1B7ZF62)
  N-formimidoyl-L-glutamate + H2O = formamide + L-glutamate [RHEA:22492]
